A KEGG organism pathway
Organism: Christiangramia forsetii (Prokaryotes > Bacteria > Bacteroidota > Christiangramia)
Genes are placed on KEGG's reference pathway by orthology. The organism may not use every step.

Reactions:
- 1-Hydroxymethylnaphthalene => 1-Naphthaldehyde. 1-Hydroxymethylnaphthalene + NAD+ <=> 1-Naphthaldehyde + NADH + H+ (R06917, EC 1.1.1.1). Catalysed by S-(hydroxymethyl)glutathione dehydrogenase / alcohol dehydrogenase: GFO_1717.
- (2-Naphthyl)methanol => 2-Naphthaldehyde. (2-Naphthyl)methanol + NAD+ <=> 2-Naphthaldehyde + NADH + H+ (R06927, EC 1.1.1.1). Catalysed by S-(hydroxymethyl)glutathione dehydrogenase / alcohol dehydrogenase: GFO_1717.

Compounds on the reference map, across all species:
Catechol; Succinyl-CoA; 2,5-Dihydroxybenzoate; Salicylate; Naphthalene; (2-Naphthyl)methanol; 2,3-Dihydroxytoluene; Naphthalene-1,2-diol; 1-Hydroxy-2-naphthoate; cis-1,2-Dihydronaphthalene-1,2-diol; Salicylaldehyde; trans-o-Hydroxybenzylidenepyruvate; 2-Hydroxychromene-2-carboxylate; 4-Methylcatechol; 1-Methylnaphthalene; cis-1,2-Dihydroxy-1,2-dihydro-8-methylnaphthalene; 1,2-Dihydroxy-8-methylnaphthalene; 2-Hydroxy-8-methylchromene-2-carboxylate; 2-Hydroxy-3-methylbenzalpyruvate; 3-Methylsalicylaldehyde; 3-Methylsalicylate; 1-Hydroxymethylnaphthalene; 1-Naphthaldehyde; 1-Naphthoic acid; cis-1,2-Dihydroxy-1,2-dihydro-8-carboxynaphthalene; 1,2-Dihydroxy-8-carboxynaphthalene; 2-Carboxy-2-hydroxy-8-carboxychromene; 2-Hydroxy-3-carboxybenzalpyruvate; 3-Formylsalicylic acid; 2-Hydroxyisophthalic acid; 2-Methylnaphthalene; 2-Naphthaldehyde; 4-Formylsalicylic acid; 2-Naphthoic acid; cis-1,2-Dihydroxy-1,2-dihydro-7-methylnaphthalene; 4-Methylsalicylate; cis-1,2-Dihydroxy-1,2-dihydro-7-hydroxymethylnaphthalene; 1,2-Dihydroxy-7-hydroxymethylnaphthalene; 2-Hydroxy-7-hydroxymethylchromene-2-carboxylate; 2-Hydroxy-4-hydroxymethylbenzalpyruvate; 4-Hydroxymethylsalicylaldehyde; 4-Hydroxymethylsalicylate; 4-Hydroxymethylcatechol; 5,6,7,8-Tetrahydro-2-naphthoic acid; cis-2-Carboxycyclohexyl-acetic acid; Decahydro-2-naphthoic acid; Tetralin; 2-Naphtylmethylsuccinic acid; Naphthyl-2-methyl-succinyl-CoA; Naphthyl-2-methylene-succinyl-CoA; Naphthyl-2-hydroxymethyl-succinyl CoA; Naphthyl-2-oxomethyl-succinyl-CoA; 2-Naphthoyl-CoA; 1,6-Naphthalenedisulfonic acid; 2,6-Naphthalenedisulfonic acid; 1,2-Dihydroxynaphthalene-6-sulfonate; (Z)-4-(2-Hydroxy-5-sulfonatophenyl)-2-oxo-3-butenoate; 5-Sulfosalicylate; 1-Naphthalenesulfonic acid; 2-Naphthalenesulfonic acid

This pathway is Naphthalene degradation - Christiangramia forsetii.
KEGG pathway gfo00626
Class: Metabolism > Xenobiotics biodegradation and metabolism

Related pathways:
- Tyrosine metabolism; Benzoate degradation; Xylene degradation
